Pathway: Pyrimidine metabolism - Neisseria bacilliformis
KEGG pathway nbc00240
Organism: Neisseria bacilliformis (Prokaryotes > Bacteria > Betaproteobacteria > Neisseria)
Genes are placed on KEGG's reference pathway by orthology. The organism may not use every step.
Class: Metabolism > Nucleotide metabolism

De novo pyrimidine biosynthesis, glutamine (+ PRPP) => UMP (module M00051, complete in this genome)
Step 1: L-Glutamine => Carbamoyl phosphate. 2 ATP + L-Glutamine + HCO3- + H2O <=> 2 ADP + Orthophosphate + L-Glutamate + Carbamoyl phosphate (R00575, EC 6.3.5.5). Catalysed by carbamoyl-phosphate synthase large subunit: carB (H3L91_07725); carbamoyl-phosphate synthase small subunit: carA (H3L91_11875).
Step 2: Carbamoyl phosphate => N-Carbamoyl-L-aspartate. Carbamoyl phosphate + L-Aspartate <=> Orthophosphate + N-Carbamoyl-L-aspartate (R01397, EC 2.1.3.2). Catalysed by aspartate carbamoyltransferase catalytic subunit: pyrB (H3L91_00755); aspartate carbamoyltransferase regulatory subunit: H3L91_00760.
Step 3: N-Carbamoyl-L-aspartate <=> (S)-Dihydroorotate. (S)-Dihydroorotate + H2O <=> N-Carbamoyl-L-aspartate (R01993, EC 3.5.2.3). Catalysed by dihydroorotase: pyrC (H3L91_10315).
Step 4: (S)-Dihydroorotate <=> Orotate. (S)-Dihydroorotate + Quinone <=> Orotate + Hydroquinone (R01868, EC 1.3.5.2). Catalysed by dihydroorotate dehydrogenase: H3L91_02085.
Step 5: Orotate + 5-Phospho-alpha-D-ribose 1-diphosphate <=> Orotidine 5'-phosphate. Orotidine 5'-phosphate + Diphosphate <=> Orotate + 5-Phospho-alpha-D-ribose 1-diphosphate (R01870, EC 2.4.2.10). Catalysed by orotate phosphoribosyltransferase: pyrE (H3L91_10585).
Step 6: Orotidine 5'-phosphate => UMP. Orotidine 5'-phosphate <=> UMP + CO2 (R00965, EC 4.1.1.23). Catalysed by orotidine-5'-phosphate decarboxylase: pyrF (H3L91_05590).

Pyrimidine deoxyribonucleotide biosynthesis, UDP => dTTP (module M00938, complete in this genome)
Step 1: UDP => dUDP. dUDP + Thioredoxin disulfide + H2O <=> Thioredoxin + UDP (R02018, EC 1.17.4.1). Catalysed by ribonucleoside-diphosphate reductase alpha chain: nrdA (H3L91_07445); ribonucleoside-diphosphate reductase beta chain: nrdB (H3L91_07460).
Step 2: dUDP <=> dUTP. ATP + dUDP <=> ADP + dUTP (R02331, EC 2.7.4.6). Catalysed by nucleoside-diphosphate kinase: ndk (H3L91_09100).
Step 3: dUTP => dUMP. dUTP + H2O <=> dUMP + Diphosphate (R02100, EC 3.6.1.23). Catalysed by dUTP diphosphatase: dut (H3L91_08610).
Step 4: dUMP => dTMP. dUMP + 5,10-Methylenetetrahydrofolate <=> Dihydrofolate + dTMP (R02101, EC 2.1.1.45). Catalysed by thymidylate synthase: H3L91_06545.
Step 5: dTMP => dTDP. ATP + dTMP <=> ADP + dTDP (R02094, EC 2.7.4.9). Catalysed by dTMP kinase: H3L91_09200.
Step 6: dTDP <=> dTTP. ATP + dTDP <=> ADP + dTTP (R02093, EC 2.7.4.6). Catalysed by nucleoside-diphosphate kinase: ndk.

Pyrimidine ribonucleotide biosynthesis, UMP => UDP/UTP,CDP/CTP (module M00052, complete in this genome)
Step 1: UMP <=> UDP. ATP + UMP <=> ADP + UDP (R00158, EC 2.7.4.22). Catalysed by uridylate kinase: H3L91_00370.
Step 2: UDP <=> UTP. ATP + UDP <=> ADP + UTP (R00156, EC 2.7.4.6). Catalysed by nucleoside-diphosphate kinase: ndk.
Step 3: UTP => CTP. ATP + UTP + Ammonia <=> ADP + Orthophosphate + CTP (R00571, EC 6.3.4.2). Catalysed by CTP synthase: H3L91_07600. Alternatively: ATP + UTP + L-Glutamine + H2O <=> ADP + Orthophosphate + CTP + L-Glutamate (R00573, EC 6.3.4.2). Catalysed by CTP synthase: H3L91_07600.
Step 4: CTP <=> CDP. ATP + CDP <=> ADP + CTP (R00570, EC 2.7.4.6). Catalysed by nucleoside-diphosphate kinase: ndk.

Deoxyribonucleotide biosynthesis, ADP/GDP/CDP/UDP => dATP/dGTP/dCTP/dUTP (module M00053, complete in this genome)
Step 1: ADP => dADP. dADP + Thioredoxin disulfide + H2O <=> Thioredoxin + ADP (R02017, EC 1.17.4.1). Catalysed by ribonucleoside-diphosphate reductase alpha chain: nrdA; ribonucleoside-diphosphate reductase beta chain: nrdB.
Step 2: dADP => dATP. ATP + dADP <=> ADP + dATP (R01137, EC 2.7.4.6). Catalysed by nucleoside-diphosphate kinase: ndk.
Step 3: New starting compound: GDP => dGDP. dGDP + Thioredoxin disulfide + H2O <=> GDP + Thioredoxin (R02019, EC 1.17.4.1). Catalysed by ribonucleoside-diphosphate reductase alpha chain: nrdA; ribonucleoside-diphosphate reductase beta chain: nrdB.
Step 4: dGDP => dGTP. ATP + dGDP <=> ADP + dGTP (R01857, EC 2.7.4.6). Catalysed by nucleoside-diphosphate kinase: ndk.
Step 5: New starting compound: CDP => dCDP. dCDP + Thioredoxin disulfide + H2O <=> Thioredoxin + CDP (R02024, EC 1.17.4.1). Catalysed by ribonucleoside-diphosphate reductase alpha chain: nrdA; ribonucleoside-diphosphate reductase beta chain: nrdB.
Step 6: dCDP <=> dCTP. ATP + dCDP <=> ADP + dCTP (R02326, EC 2.7.4.6). Catalysed by nucleoside-diphosphate kinase: ndk.
Step 7: New starting compound: UDP => dUDP. Reaction R02018 (nrdA, nrdB), as in step 1 of module M00938.
Step 8: dUDP <=> dUTP. Reaction R02331 (ndk), as in step 2 of module M00938.

Further reactions
  Uracil => UMP. UMP + Diphosphate <=> Uracil + 5-Phospho-alpha-D-ribose 1-diphosphate (R00966, EC 2.4.2.9). Catalysed by uracil phosphoribosyltransferase: upp (H3L91_09635).
  UMP => Uridine. UMP + H2O <=> Uridine + Orthophosphate (R00963, EC 3.1.3.5). Catalysed by 5'/3'-nucleotidase: surE (H3L91_02770).
  dUMP => dUDP. ATP + dUMP <=> ADP + dUDP (R02098, EC 2.7.4.9). Catalysed by dTMP kinase: H3L91_09200.
  dUMP => Deoxyuridine. dUMP + H2O <=> Deoxyuridine + Orthophosphate (R02102, EC 3.1.3.5). Catalysed by 5'/3'-nucleotidase: surE.
  dTMP => Thymidine. dTMP + H2O <=> Thymidine + Orthophosphate (R01569, EC 3.1.3.5). Catalysed by 5'/3'-nucleotidase: surE.
  dTTP => dTMP. dTTP + H2O <=> dTMP + Diphosphate (R11323, EC 3.6.1.-). Catalysed by nucleoside triphosphate pyrophosphatase: maf (H3L91_04965).
  UTP => UMP. UTP + H2O <=> UMP + Diphosphate (R00662, EC 3.6.1.-). Catalysed by nucleoside triphosphate pyrophosphatase: maf.
  UTP => dUTP. UTP + Formate <=> dUTP + CO2 + H2O (R11635, EC 1.1.98.6). Catalysed by ribonucleoside-triphosphate reductase (formate): nrdD (H3L91_04595).
  CTP => CMP. CTP + H2O <=> CMP + Diphosphate (R00515, EC 3.6.1.-). Catalysed by nucleoside triphosphate pyrophosphatase: maf.
  CMP => Cytidine. CMP + H2O <=> Cytidine + Orthophosphate (R00511, EC 3.1.3.5). Catalysed by 5'/3'-nucleotidase: surE.
  CMP <=> CDP. ATP + CMP <=> ADP + CDP (R00512, EC 2.7.4.25). Catalysed by CMP/dCMP kinase: H3L91_09120.
  dCMP => Deoxycytidine. dCMP + H2O <=> Deoxycytidine + Orthophosphate (R01664, EC 3.1.3.5). Catalysed by 5'/3'-nucleotidase: surE.
  dCMP <=> dCDP. ATP + dCMP <=> ADP + dCDP (R01665, EC 2.7.4.25). Catalysed by CMP/dCMP kinase: H3L91_09120.
  2'-Deoxy-5-hydroxymethylcytidine-5'-diphosphate => 2'-Deoxy-5-hydroxymethylcytidine-5'-triphosphate. 2'-Deoxy-5-hydroxymethylcytidine-5'-diphosphate + ATP <=> 2'-Deoxy-5-hydroxymethylcytidine-5'-triphosphate + ADP (R00139, EC 2.7.4.6). Catalysed by nucleoside-diphosphate kinase: ndk.
  dCTP => dUTP. dCTP + H2O <=> dUTP + Ammonia (R02325, EC 3.5.4.13). Catalysed by dCTP deaminase: H3L91_07840.
  CTP => dCTP. CTP + Formate <=> dCTP + CO2 + H2O (R11636, EC 1.1.98.6). Catalysed by ribonucleoside-triphosphate reductase (formate): nrdD.
  3'-UMP => Uridine. 3'-UMP + H2O <=> Uridine + Orthophosphate (R01877, EC 3.1.3.6). Catalysed by 5'/3'-nucleotidase: surE.
  3'-CMP => Cytidine. 3'-CMP + H2O <=> Cytidine + Orthophosphate (R02370, EC 3.1.3.6). Catalysed by 5'/3'-nucleotidase: surE.

Modules complete in this genome
  De novo pyrimidine biosynthesis, glutamine (+ PRPP) => UMP (M00051)
  Pyrimidine ribonucleotide biosynthesis, UMP => UDP/UTP,CDP/CTP (M00052)
  Deoxyribonucleotide biosynthesis, ADP/GDP/CDP/UDP => dATP/dGTP/dCTP/dUTP (M00053)
  Pyrimidine deoxyribonucleotide biosynthesis, UDP => dTTP (M00938)
